A KEGG organism pathway
Organism: Polistes canadensis (Eukaryotes > Animals > Insects > Hymenoptera)
Derived from the reference map by orthology, which does not show that the pathway is active here.

Interactions and regulation (reference wiring, genes placed by orthology):
* Key: -> activation, -| inhibition, => induced expression, =| repressed expression, --- binding, -+- dissociation, ..> indirect effect, -/- lost interaction, ... state change.
* Galphaq -> Plc21C/106788082 [PLCB]
* Plc21C/106788082 [PLCB] is linked to Pkc53E via Diacylglycerol
* L-Glutamate is linked to mGluR/106785343 [GRM8], Nmdar1/Nmdar2/106788234 [GRIN3A], GluRIB and Eaat2/106787119 [SLC1A2]/106786251 [SLC1A3] (relation type not given)
* mGluR/106785343 [GRM8] -> Gbeta5 group (Gbeta5, Galphai, Galphao, Gbeta13F, Ggamma30A, Ggamma1)
* Gbeta5 group -| Adcy2 group (Adcy2, Ac3, Adcy8, Ac13E, 106791020 [ADCY5])
* Calcium cation/Sodium cation is linked to Nmdar1/Nmdar2/106788234 [GRIN3A] (relation type not given)
* Sodium cation is linked to GluRIB (relation type not given)
* Galphas -> Adcy2 group
* Adcy2 group is linked to Pka-C1/106788900 [PKA] via 3',5'-Cyclic AMP
* L-Adrenaline/L-Noradrenaline is linked to Vmat/106788188 [SLC18A1_2] (relation type not given)
* L-Glutamate is linked to VGlut/NaPi-T (relation type not given)
* Histamine is linked to Vmat/106788188 [SLC18A1_2] (relation type not given)
* 4-Aminobutanoate is linked to Gat-a/Gat-1B/106787874 [SLC6A1] (relation type not given)
* Glycine is linked to 106786292 [SLC6A5_9] group (106786292 [SLC6A5_9], 106790019 [SLC6A5_9], 106790581 [SLC6A5_9], 106791353 [SLC6A5_9]) (relation type not given)
* 4-Aminobutanoate is linked to VGAT (relation type not given)
* Acetylcholine is linked to mAChR-A/mAChR-B (relation type not given)
* mAChR-A/mAChR-B -> Galphaq
* Glycine is linked to VGAT (relation type not given)
* Adenosine is linked to 106789484 [ADORA2A] (relation type not given)
* 106789484 [ADORA2A] -> Gbeta5 group
* ChAT is linked to VAChT via Acetylcholine
* Dopamine is linked to Dop1, 106792695 [DRD2] and DAT (relation type not given)
* Dop1 -> Galphaq
* 106792695 [DRD2] -> Gbeta5 group
* Gbeta5 group -| 106791020 [ADCY5]
* Galphas -> 106791020 [ADCY5]
* 106791020 [ADCY5] is linked to Pka-C1/106788900 [PKA] via 3',5'-Cyclic AMP
* Dopamine is linked to Vmat/106788188 [SLC18A1_2] (relation type not given)
* Serotonin is linked to 5-HT7 and 5-HT1 (relation type not given)
* 5-HT1 -> Gbeta5 group
* 5-HT7 -> Galphas
* Serotonin is linked to Vmat/106788188 [SLC18A1_2] (relation type not given)

Genes:
* ChAT (106786480): choline O-acetyltransferase [K00623; EC 2.3.1.6]
* Pkc53E (106790123): protein kinase C, brain isozyme isoform X1 [K02677; EC 2.7.11.13]
* mAChR-A (106783659): muscarinic acetylcholine receptor DM1 isoform X1 [K04131]
* mAChR-B (106787893): muscarinic acetylcholine receptor M5 [K04131]
* Dop1 (106788858): dopamine receptor D1 [K04144]
* 106792695: dopamine receptor D2 [K04145]
* 5-HT1 (106784400): 5-hydroxytryptamine receptor 1 [K04153]
* 5-HT7 (106787703): 5-hydroxytryptamine receptor 7 [K04163]
* 106789484: adenosine receptor A2a [K04266]
* 106788900: cAMP-dependent protein kinase catalytic subunit beta-like [K04345; EC 2.7.11.11]
* Pka-C1 (106793541): cAMP-dependent protein kinase catalytic subunit [K04345; EC 2.7.11.11]
* Ggamma1 (106791857): guanine nucleotide-binding protein G(I)/G(S)/G(O) subunit gamma-12 [K04347]
* Galphao (106791593): guanine nucleotide-binding protein G(o) subunit alpha [K04534]
* Gbeta13F (106793947): guanine nucleotide-binding protein G(I)/G(S)/G(T) subunit beta-1 [K04536]
* Gbeta5 (106790453): guanine nucleotide-binding protein subunit beta-5 [K04539]
* Ggamma30A (106792657): guanine nucleotide-binding protein G(I)/G(S)/G(O) subunit gamma-13 [K04547]
* mGluR (106789378): metabotropic glutamate receptor 3 [K04606]
* 106785343: metabotropic glutamate receptor 7-like isoform X1 [K04610]
* Galphai (106785141): guanine nucleotide-binding protein G(i) subunit alpha [K04630]
* Galphas (106790564): guanine nucleotide-binding protein G(s) subunit alpha [K04632]
* Galphaq (106791643): guanine nucleotide-binding protein G(q) subunit alpha [K04634]
* Gat-a (106785344): sodium- and chloride-dependent GABA transporter 1-like [K05034]
* Gat-1B (106785894): sodium- and chloride-dependent GABA transporter 1-like isoform X1 [K05034]
* 106787874: sodium- and chloride-dependent GABA transporter 1-like isoform X1 [K05034]
* DAT (106794068): sodium-dependent noradrenaline transporter [K05036]
* 106786292: sodium-dependent proline transporter [K05038]
* 106790019: sodium-dependent nutrient amino acid transporter 1-like [K05038]
* 106790581: sodium- and chloride-dependent glycine transporter 1-like [K05038]
* 106791353: sodium-dependent nutrient amino acid transporter 1-like isoform X1 [K05038]
* GluRIB (106786213): glutamate receptor 3 [K05199]
* Nmdar1 (106791773): glutamate receptor ionotropic, NMDA 1 [K05208]
* Nmdar2 (106793249): glutamate receptor ionotropic, NMDA 2B [K05210]
* 106788234: glutamate receptor ionotropic, NMDA 3A [K05213]
* 106787119: excitatory amino acid transporter-like isoform X1 [K05613]
* Eaat2 (106788063): excitatory amino acid transporter isoform X1 [K05613]
* 106786251: excitatory amino acid transporter 1-like [K05614]
* 106788082: 1-phosphatidylinositol 4,5-bisphosphate phosphodiesterase-like isoform X1 [K05858; EC 3.1.4.11]
* Plc21C (106788447): 1-phosphatidylinositol 4,5-bisphosphate phosphodiesterase classes I and II isoform X1 [K05858; EC 3.1.4.11]
* Adcy2 (106792130): adenylate cyclase 2 [K08042; EC 4.6.1.1]
* Ac3 (106784577): adenylate cyclase 3 [K08043; EC 4.6.1.1]
* 106791020: adenylate cyclase 5 [K08045; EC 4.6.1.1]
* Adcy8 (106787929): adenylate cyclase 8 [K08048; EC 4.6.1.1]
* Ac13E (106790513): adenylate cyclase 9 [K08049; EC 4.6.1.1]
* Vmat (106786161): synaptic vesicular amine transporter [K08155]
* 106788188: synaptic vesicular amine transporter [K08155]
* VGlut (106791261): vesicular glutamate transporter 1 [K12302]
* NaPi-T (106793620): putative inorganic phosphate cotransporter isoform X1 [K12302]
* ChT (106786525): high-affinity choline transporter 1 [K14387]
* 106794090: high-affinity choline transporter 1-like [K14387]
* VAChT (106786481): vesicular acetylcholine transporter [K14636]
* VGAT (106787334): vesicular inhibitory amino acid transporter [K15015]

The pathway described above: Neuroactive ligand signaling - Polistes canadensis
KEGG pathway pcf04082
Class: Environmental Information Processing > Signaling molecules and interaction
